Acetyl-CoA biosynthesis in Monilinia vaccinii-corymbosi

Class: Metabolic intermediate biosynthesis. Proteins placed by automatic annotation (unreviewed entries).

Sub-pathway: acetyl-CoA from acetate
Step 1 of 2: acetate kinase (EC 2.7.2.1). Genes: DSL72_003405 (A0A8A3P7W6)
  acetate + ATP = acetyl phosphate + ADP [RHEA:11352]
